A KEGG organism pathway
Organism: Streptomyces inhibens (Prokaryotes > Bacteria > Actinomycetota > Streptomyces)
Genes are placed on KEGG's reference pathway by orthology. The organism may not use every step.

Genes:
- KI385_23375: single-stranded DNA-binding protein [K03111]
- recF (KI385_23220): DNA replication/repair protein RecF [K03629]
- recO (KI385_15930): DNA repair protein RecO [K03584]
- recR (KI385_24735): recombination mediator RecR [K06187]
- recA (KI385_32560): recombinase RecA [K03553]
- polA (KI385_12535): DNA polymerase I [K02335; EC 2.7.7.7]
- ruvA (KI385_09655): Holliday junction branch migration protein RuvA [K03550]
- ruvB (KI385_09650): Holliday junction branch migration DNA helicase RuvB [K03551; EC 5.6.2.4]
- ruvC (KI385_09660): crossover junction endodeoxyribonuclease RuvC [K01159; EC 3.1.21.10]
- KI385_31620: DEAD/DEAH box helicase [K03655; EC 5.6.2.4]
- KI385_17040: ATP-dependent RecD-like DNA helicase [K03581; EC 3.1.11.5]
- dnaE (KI385_12930): DNA polymerase III subunit alpha [K02337; EC 2.7.7.7]
- dnaE (KI385_42845): DNA polymerase III subunit alpha [K02337; EC 2.7.7.7]
- dnaN (KI385_23230): DNA polymerase III subunit beta [K02338; EC 2.7.7.7]
- KI385_24725: DNA polymerase III subunit gamma and tau [K02343; EC 2.7.7.7]
- holA (KI385_16165): DNA polymerase III subunit delta [K02340; EC 2.7.7.7]
- KI385_25060: DNA polymerase III subunit delta' [K02341; EC 2.7.7.7]
- KI385_09745: 3'-5' exonuclease [K02342; EC 2.7.7.7]
- KI385_11780: DEDDh family exonuclease [K02342; EC 2.7.7.7]
- KI385_34355: 3'-5' exonuclease [K02342; EC 2.7.7.7]
- KI385_09435: primosomal protein N' [K04066; EC 5.6.2.4]

This pathway is Homologous recombination - Streptomyces inhibens.
KEGG pathway sine03440
Class: Genetic Information Processing > Replication and repair
